(R)-pantothenate biosynthesis in [Eubacterium] cellulosolvens 6

Class: Cofactor biosynthesis. Proteins placed by automatic annotation (unreviewed entries).

Sub-pathway: (R)-pantothenate from (R)-pantoate and beta-alanine
Step 1 of 1: pantoate--beta-alanine ligase (AMP-forming) (EC 6.3.2.1). Genes: panC (EubceDRAFT1_2414, I5AWG7)
  (R)-pantoate + beta-alanine + ATP = (R)-pantothenate + AMP + diphosphate + H(+) [RHEA:10912]
